Clusters of the STRING functional association network
Organism: Capsella rubella

Mixed, incl. Regulation of stomatal complex development, and EPIDERMAL PATTERNING FACTOR-like protein: R0ET82_9BRAS, R0ETR5_9BRAS, R0EUP6_9BRAS, R0F7M8_9BRAS, R0F8K3_9BRAS, R0FF38_9BRAS, R0FJE2_9BRAS, R0FN28_9BRAS, R0G0B9_9BRAS, R0G2L2_9BRAS, R0GGC8_9BRAS, R0GPX0_9BRAS, R0GQY0_9BRAS, R0GS48_9BRAS, R0GZF1_9BRAS, R0H0T2_9BRAS, R0H3R4_9BRAS, R0HLV1_9BRAS, R0HY33_9BRAS, R0IHI1_9BRAS, R0IRM9_9BRAS, R0ISL0_9BRAS
Mixed, incl. EPIDERMAL PATTERNING FACTOR-like protein, and Transcription factor FAMA/SPEECHLESS/MUTE: R0ET82_9BRAS, R0ETR5_9BRAS, R0EUP6_9BRAS, R0F7M8_9BRAS, R0F8K3_9BRAS, R0FJE2_9BRAS, R0FN28_9BRAS, R0G0B9_9BRAS, R0G2L2_9BRAS, R0GGC8_9BRAS, R0GQY0_9BRAS, R0GS48_9BRAS, R0GZF1_9BRAS, R0H3R4_9BRAS, R0HLV1_9BRAS, R0HY33_9BRAS, R0ISL0_9BRAS
Mixed, incl. EPIDERMAL PATTERNING FACTOR-like protein, and Regulation of antifungal innate immune response: R0ET82_9BRAS, R0ETR5_9BRAS, R0EUP6_9BRAS, R0F7M8_9BRAS, R0FJE2_9BRAS, R0G2L2_9BRAS, R0GGC8_9BRAS, R0GS48_9BRAS, R0GZF1_9BRAS, R0HY33_9BRAS, R0ISL0_9BRAS
Mixed, incl. EPIDERMAL PATTERNING FACTOR-like protein, and Transcription factor FAMA/SPEECHLESS/MUTE: R0ET82_9BRAS, R0F7M8_9BRAS, R0FJE2_9BRAS, R0G2L2_9BRAS, R0GZF1_9BRAS, R0ISL0_9BRAS
Mixed, incl. Regulation of antifungal innate immune response, and Inflorescence morphogenesis: R0ETR5_9BRAS, R0EUP6_9BRAS, R0GGC8_9BRAS, R0GS48_9BRAS, R0HY33_9BRAS
Epidermal patterning factor proteins, and Inositol polyphosphate 5-phosphatase, plant: R0GGE7_9BRAS, R0H3M9_9BRAS, R0HV20_9BRAS, R0I8L9_9BRAS, R0IBH9_9BRAS, R0IKZ5_9BRAS
Mixed, incl. DEK, C-terminal, and Protein BREAKING OF ASYMMETRY IN THE STOMATAL LINEAGE: R0EUM3_9BRAS, R0F6R8_9BRAS, R0F8B9_9BRAS, R0G7W3_9BRAS, R0GRH9_9BRAS, R0GSN5_9BRAS, R0H5Q7_9BRAS, R0HFR7_9BRAS, R0HM73_9BRAS, R0I2A4_9BRAS, R0ICS9_9BRAS
DEK, C-terminal, and Protein BREAKING OF ASYMMETRY IN THE STOMATAL LINEAGE: R0G7W3_9BRAS, R0GRH9_9BRAS, R0HFR7_9BRAS, R0HM73_9BRAS, R0ICS9_9BRAS
Mostly uncharacterized, incl. Dehydrin, and Seed maturation protein: R0F7P8_9BRAS, R0F936_9BRAS, R0FA08_9BRAS, R0FHM9_9BRAS, R0FI43_9BRAS, R0FJQ3_9BRAS, R0FLA5_9BRAS, R0FRV6_9BRAS, R0FVU4_9BRAS, R0FZI5_9BRAS, R0FZJ5_9BRAS, R0FZK7_9BRAS, R0G0Y0_9BRAS, R0G6Q3_9BRAS, R0G9S5_9BRAS, R0GBH4_9BRAS, R0GBP7_9BRAS, R0GEK4_9BRAS, R0GFH7_9BRAS, R0GFV4_9BRAS, R0GIN6_9BRAS, R0GJD5_9BRAS, R0GTC3_9BRAS, R0GU18_9BRAS, R0GUR1_9BRAS, R0HCD9_9BRAS, R0HDR9_9BRAS, R0HFC5_9BRAS, R0HHV6_9BRAS, R0HJ51_9BRAS, R0HN95_9BRAS, R0HPZ7_9BRAS, R0HQ91_9BRAS, R0HQA2_9BRAS, R0HQI0_9BRAS, R0HUA9_9BRAS, R0HX98_9BRAS, R0I171_9BRAS, R0I5B3_9BRAS, R0I622_9BRAS, R0I7C3_9BRAS, R0I885_9BRAS, R0I981_9BRAS, R0IAI9_9BRAS, R0IB67_9BRAS, R0ID20_9BRAS, R0IJW9_9BRAS, R0INA9_9BRAS
Mixed, incl. Dehydrin, and Seed maturation protein: R0F7P8_9BRAS, R0F936_9BRAS, R0FA08_9BRAS, R0FHM9_9BRAS, R0FI43_9BRAS, R0FLA5_9BRAS, R0FVU4_9BRAS, R0FZI5_9BRAS, R0FZK7_9BRAS, R0G0Y0_9BRAS, R0G6Q3_9BRAS, R0GBH4_9BRAS, R0GBP7_9BRAS, R0GFV4_9BRAS, R0GIN6_9BRAS, R0GJD5_9BRAS, R0GU18_9BRAS, R0HCD9_9BRAS, R0HDR9_9BRAS, R0HFC5_9BRAS, R0HHV6_9BRAS, R0HN95_9BRAS, R0HPZ7_9BRAS, R0HQ91_9BRAS, R0HUA9_9BRAS, R0HX98_9BRAS, R0I171_9BRAS, R0I5B3_9BRAS, R0I7C3_9BRAS, R0I885_9BRAS, R0I981_9BRAS, R0IAI9_9BRAS, R0IJW9_9BRAS, R0INA9_9BRAS
Mixed, incl. Seed maturation protein, and Late embryogenesis abundant protein: R0F936_9BRAS, R0FHM9_9BRAS, R0FI43_9BRAS, R0FVU4_9BRAS, R0FZI5_9BRAS, R0FZK7_9BRAS, R0G0Y0_9BRAS, R0G6Q3_9BRAS, R0GBH4_9BRAS, R0GJD5_9BRAS, R0GU18_9BRAS, R0HCD9_9BRAS, R0HFC5_9BRAS, R0HHV6_9BRAS, R0HPZ7_9BRAS, R0HQ91_9BRAS, R0HX98_9BRAS, R0I5B3_9BRAS, R0I7C3_9BRAS, R0I885_9BRAS, R0I981_9BRAS, R0IAI9_9BRAS, R0IJW9_9BRAS, R0INA9_9BRAS
Mixed, incl. Seed maturation protein, and Late embryogenesis abundant (LEA) group 1: R0F936_9BRAS, R0FHM9_9BRAS, R0FI43_9BRAS, R0FZI5_9BRAS, R0FZK7_9BRAS, R0G0Y0_9BRAS, R0G6Q3_9BRAS, R0GU18_9BRAS, R0HCD9_9BRAS, R0HFC5_9BRAS, R0HQ91_9BRAS, R0I7C3_9BRAS, R0I981_9BRAS, R0IAI9_9BRAS, R0IJW9_9BRAS, R0INA9_9BRAS
Mixed, incl. Seed maturation protein, and Late embryogenesis abundant (LEA) group 1: R0F936_9BRAS, R0FHM9_9BRAS, R0FI43_9BRAS, R0FZK7_9BRAS, R0G0Y0_9BRAS, R0G6Q3_9BRAS, R0GU18_9BRAS, R0HCD9_9BRAS, R0HQ91_9BRAS, R0I7C3_9BRAS, R0INA9_9BRAS
Late embryogenesis abundant (LEA) group 1 , and Late embryogenesis abundant protein: R0F936_9BRAS, R0FI43_9BRAS, R0G0Y0_9BRAS, R0GU18_9BRAS, R0INA9_9BRAS
Domain of unknown function DUF4149, and Seed maturation protein: R0FZI5_9BRAS, R0HFC5_9BRAS, R0I981_9BRAS, R0IAI9_9BRAS, R0IJW9_9BRAS
Flavin-binding monooxygenase-like, and Zinc efflux and compartmentalization by the SLC30 family: R0ETP3_9BRAS, R0FF98_9BRAS, R0G9S1_9BRAS, R0GCK2_9BRAS, R0GUE4_9BRAS, R0GXG6_9BRAS, R0H839_9BRAS, R0ICT0_9BRAS, R0ID27_9BRAS, R0IKS2_9BRAS
Mixed, incl. Late embryogenesis abundant protein, and Cellular response to glucose starvation: R0FVU4_9BRAS, R0GBH4_9BRAS, R0GJD5_9BRAS, R0HHV6_9BRAS, R0HPZ7_9BRAS, R0HX98_9BRAS, R0I5B3_9BRAS, R0I885_9BRAS
Dehydrin, and Putative RING-H2 finger protein ATL71-like: R0F7P8_9BRAS, R0FA08_9BRAS, R0GFV4_9BRAS, R0GIN6_9BRAS, R0HN95_9BRAS, R0I171_9BRAS
Flavin monooxygenase FMO, and Protein WAVE-DAMPENED 2-like: R0ETP3_9BRAS, R0FF98_9BRAS, R0G9S1_9BRAS, R0GCK2_9BRAS, R0GXG6_9BRAS
Mixed, incl. Mucilage biosynthetic process, and Ferritin-like domain: R0FJQ3_9BRAS, R0FRV6_9BRAS, R0G9S5_9BRAS, R0GEK4_9BRAS, R0GFH7_9BRAS, R0GTC3_9BRAS, R0GUR1_9BRAS, R0HJ51_9BRAS, R0HQA2_9BRAS, R0HQI0_9BRAS, R0I622_9BRAS, R0IB67_9BRAS, R0ID20_9BRAS
Mixed, incl. Ferritin-like domain, and Embryo-specific ATS3: R0FJQ3_9BRAS, R0FRV6_9BRAS, R0G9S5_9BRAS, R0GEK4_9BRAS, R0GUR1_9BRAS, R0HJ51_9BRAS, R0ID20_9BRAS
Mixed, incl. Storage protein, and Seed oilbody biogenesis: R0ET62_9BRAS, R0EZG5_9BRAS, R0F353_9BRAS, R0FA31_9BRAS, R0FAF8_9BRAS, R0FAI3_9BRAS, R0FB45_9BRAS, R0FS57_9BRAS, R0FZ93_9BRAS, R0G7U6_9BRAS, R0GET1_9BRAS, R0GL89_9BRAS, R0GNS3_9BRAS, R0GPD2_9BRAS, R0GSC4_9BRAS, R0GTX2_9BRAS, R0GX34_9BRAS, R0H2B9_9BRAS, R0H3B1_9BRAS, R0HDK9_9BRAS, R0HFV6_9BRAS, R0HH73_9BRAS, R0HZW3_9BRAS, R0I2W9_9BRAS, R0I3Y3_9BRAS, R0I8C3_9BRAS, R0I8N1_9BRAS, R0IC99_9BRAS, R0INK8_9BRAS
Mixed, incl. Storage protein, and Napin/ 2S seed storage protein/Conglutin: R0EZG5_9BRAS, R0FA31_9BRAS, R0FAF8_9BRAS, R0FAI3_9BRAS, R0FS57_9BRAS, R0FZ93_9BRAS, R0GET1_9BRAS, R0GL89_9BRAS, R0GNS3_9BRAS, R0GPD2_9BRAS, R0GSC4_9BRAS, R0GTX2_9BRAS, R0GX34_9BRAS, R0H2B9_9BRAS, R0H3B1_9BRAS, R0HDK9_9BRAS, R0HFV6_9BRAS, R0HZW3_9BRAS, R0I2W9_9BRAS, R0I8C3_9BRAS, R0IC99_9BRAS
Mixed, incl. Storage protein, and Napin/ 2S seed storage protein/Conglutin: R0EZG5_9BRAS, R0FAF8_9BRAS, R0FS57_9BRAS, R0FZ93_9BRAS, R0GNS3_9BRAS, R0GPD2_9BRAS, R0GSC4_9BRAS, R0GTX2_9BRAS, R0GX34_9BRAS, R0H2B9_9BRAS, R0H3B1_9BRAS, R0HDK9_9BRAS, R0HFV6_9BRAS, R0I2W9_9BRAS
Storage protein, and Seed oilbody biogenesis: R0FAF8_9BRAS, R0GPD2_9BRAS, R0GX34_9BRAS, R0H3B1_9BRAS, R0I2W9_9BRAS
PAP2 superfamily C-terminal, and Putative lipid-transfer protein DIR1-like: R0FS57_9BRAS, R0FZ93_9BRAS, R0GNS3_9BRAS, R0GTX2_9BRAS, R0HDK9_9BRAS
Storage protein, and Alcohol dehydrogenase (NADP+) activity: R0FA31_9BRAS, R0GET1_9BRAS, R0GL89_9BRAS, R0I8C3_9BRAS, R0IC99_9BRAS
Oil body-associated protein-like: R0ET62_9BRAS, R0F353_9BRAS, R0HH73_9BRAS, R0I8N1_9BRAS, R0INK8_9BRAS
Mostly uncharacterized, incl. Protein BIC, and Folate-biopterin transporter: R0EVI6_9BRAS, R0EXG6_9BRAS, R0FPY4_9BRAS, R0FRV2_9BRAS, R0G0R7_9BRAS, R0G3Y9_9BRAS, R0G469_9BRAS, R0G7G2_9BRAS, R0GAG8_9BRAS, R0GAY8_9BRAS, R0GD36_9BRAS, R0GLP0_9BRAS, R0GND9_9BRAS, R0GP08_9BRAS, R0GZW0_9BRAS, R0GZX1_9BRAS, R0HFI1_9BRAS, R0HJ43_9BRAS, R0HN47_9BRAS, R0HQJ8_9BRAS, R0HY05_9BRAS, R0I3L0_9BRAS
Mostly uncharacterized, incl. Protein BIC, and Folate-biopterin transporter: R0EXG6_9BRAS, R0FPY4_9BRAS, R0FRV2_9BRAS, R0G0R7_9BRAS, R0G3Y9_9BRAS, R0G469_9BRAS, R0G7G2_9BRAS, R0GAG8_9BRAS, R0GAY8_9BRAS, R0GP08_9BRAS, R0GZW0_9BRAS, R0HFI1_9BRAS, R0HJ43_9BRAS, R0HN47_9BRAS, R0HQJ8_9BRAS, R0I3L0_9BRAS
Mostly uncharacterized, incl. Protein BIC, and Folate-biopterin transporter: R0EXG6_9BRAS, R0FPY4_9BRAS, R0FRV2_9BRAS, R0G0R7_9BRAS, R0G3Y9_9BRAS, R0G469_9BRAS, R0G7G2_9BRAS, R0GAG8_9BRAS, R0HN47_9BRAS, R0HQJ8_9BRAS, R0I3L0_9BRAS
Mixed, incl. Folate-biopterin transporter, and Protein of unknown function DUF620: R0EXG6_9BRAS, R0G3Y9_9BRAS, R0GAG8_9BRAS, R0HN47_9BRAS, R0I3L0_9BRAS
Mixed, incl. Protein spinster-like, and Leucine rich repeat 4: R0EVI6_9BRAS, R0GD36_9BRAS, R0GLP0_9BRAS, R0GND9_9BRAS, R0GZX1_9BRAS, R0HY05_9BRAS
Mixed, incl. Pathogenesis-related protein Bet v I family, and F-box protein At3g18720-like: R0EZN9_9BRAS, R0F561_9BRAS, R0FCX2_9BRAS, R0FEV4_9BRAS, R0FLL7_9BRAS, R0FLZ2_9BRAS, R0FQ19_9BRAS, R0FQQ4_9BRAS, R0FRP6_9BRAS, R0FS69_9BRAS, R0FVZ5_9BRAS, R0FYQ4_9BRAS, R0G1K1_9BRAS, R0G3W7_9BRAS, R0G5Q1_9BRAS, R0G643_9BRAS, R0G8N2_9BRAS, R0G9N6_9BRAS, R0G9W5_9BRAS, R0GA55_9BRAS, R0GAR2_9BRAS, R0GGA0_9BRAS, R0GLT6_9BRAS, R0GM33_9BRAS, R0GWE5_9BRAS, R0GXC6_9BRAS, R0GYZ9_9BRAS, R0H6X1_9BRAS, R0HA48_9BRAS, R0HAN1_9BRAS, R0HBW0_9BRAS, R0HC94_9BRAS, R0HCC7_9BRAS, R0HCI8_9BRAS, R0HCN0_9BRAS, R0HFX0_9BRAS, R0HHZ0_9BRAS, R0HKR8_9BRAS, R0HST5_9BRAS, R0HTD2_9BRAS, R0HTF3_9BRAS, R0HVC5_9BRAS, R0HXE7_9BRAS, R0HZ84_9BRAS, R0I185_9BRAS, R0I1E7_9BRAS, R0I6T1_9BRAS, R0I8F7_9BRAS, R0I8P6_9BRAS, R0I8Y4_9BRAS, R0ICE9_9BRAS, R0IFR8_9BRAS, R0IND4_9BRAS, R0IPZ6_9BRAS
Mixed, incl. Pathogenesis-related protein Bet v I family, and F-box protein At3g18720-like: R0F561_9BRAS, R0FCX2_9BRAS, R0FLL7_9BRAS, R0FQQ4_9BRAS, R0FS69_9BRAS, R0G3W7_9BRAS, R0G5Q1_9BRAS, R0G8N2_9BRAS, R0G9N6_9BRAS, R0G9W5_9BRAS, R0GGA0_9BRAS, R0GM33_9BRAS, R0GWE5_9BRAS, R0HA48_9BRAS, R0HAN1_9BRAS, R0HBW0_9BRAS, R0HCI8_9BRAS, R0HCN0_9BRAS, R0HFX0_9BRAS, R0HST5_9BRAS, R0HVC5_9BRAS, R0HZ84_9BRAS, R0I1E7_9BRAS, R0I6T1_9BRAS, R0I8F7_9BRAS, R0I8Y4_9BRAS, R0ICE9_9BRAS, R0IFR8_9BRAS, R0IND4_9BRAS
Mixed, incl. Pathogenesis-related protein Bet v I family, and F-box protein At3g18720-like: R0F561_9BRAS, R0FS69_9BRAS, R0G8N2_9BRAS, R0GGA0_9BRAS, R0GWE5_9BRAS, R0HBW0_9BRAS, R0HCI8_9BRAS, R0HCN0_9BRAS, R0HFX0_9BRAS, R0HST5_9BRAS, R0I1E7_9BRAS, R0I8Y4_9BRAS, R0ICE9_9BRAS, R0IFR8_9BRAS
Mixed, incl. F-box protein At3g18720-like, and Pathogenesis-related protein Bet v I family: R0F561_9BRAS, R0FS69_9BRAS, R0HCI8_9BRAS, R0HCN0_9BRAS, R0HFX0_9BRAS, R0HST5_9BRAS, R0I1E7_9BRAS, R0IFR8_9BRAS
Mixed, incl. Uncharacterized protein At1g76660-like, and Domain of unknown function DUF641, plant: R0G8N2_9BRAS, R0GGA0_9BRAS, R0GWE5_9BRAS, R0HBW0_9BRAS, R0I8Y4_9BRAS, R0ICE9_9BRAS
Mixed, incl. 5-3 exoribonuclease activity, and Periodic tryptophan protein 1: R0EZC3_9BRAS, R0F3T8_9BRAS, R0FMW6_9BRAS, R0G793_9BRAS, R0G9J9_9BRAS, R0GGA2_9BRAS, R0GNF0_9BRAS, R0H3S0_9BRAS, R0HQ33_9BRAS, R0HTN4_9BRAS, R0ID82_9BRAS
5-3 exoribonuclease activity, and Protein EXECUTER 1/2: R0EZC3_9BRAS, R0F3T8_9BRAS, R0FMW6_9BRAS, R0G793_9BRAS, R0GNF0_9BRAS, R0HTN4_9BRAS
